Inositol phosphate metabolism - Novosphingobium olei
KEGG pathway nol00562
Organism: Novosphingobium olei (Prokaryotes > Bacteria > Alphaproteobacteria > Novosphingobium)
The steps and any description are KEGG's general ones. This genome's genes are matched to them by orthology.
Only part of this genome's gene assignments is listed here.
Class: Metabolism > Carbohydrate metabolism

## Reactions
* Glycerone phosphate => D-Glyceraldehyde 3-phosphate. D-Glyceraldehyde 3-phosphate <=> Glycerone phosphate (R01015, EC 5.3.1.1). Catalysed by triosephosphate isomerase (TIM): tpiA (NSDW_17850).
* 1D-myo-Inositol 3-phosphate => CDP-1L-myo-inositol. CTP + 1D-myo-Inositol 3-phosphate <=> Diphosphate + CDP-1L-myo-inositol (R09669, EC 2.7.7.74). Catalysed by 1L-myo-inositol 1-phosphate cytidylyltransferase / CDP-L-myo-inositol myo-inositolphosphotransferase: NSDW_34720.
* CDP-1L-myo-inositol + 1D-myo-Inositol 3-phosphate => Bis(1L-myo-inositol)-3,1'-phosphate 1-phosphate. CDP-1L-myo-inositol + 1D-myo-Inositol 3-phosphate <=> CMP + Bis(1L-myo-inositol)-3,1'-phosphate 1-phosphate (R09670, EC 2.7.8.34). Catalysed by 1L-myo-inositol 1-phosphate cytidylyltransferase / CDP-L-myo-inositol myo-inositolphosphotransferase: NSDW_34720.
